A KEGG organism pathway
Organism: Amycolatopsis bartoniae (Prokaryotes > Bacteria > Actinomycetota > Amycolatopsis)
Genes are placed on KEGG's reference pathway by orthology. The organism may not use every step.

## Reactions
- 2-Chloromaleylacetate => 2-Maleylacetate. 2-Chloromaleylacetate + NADH <=> 2-Maleylacetate + NAD+ + Cl- (R05355, EC 1.3.1.32). Catalysed by maleylacetate reductase: AMYBAR_002391, AMYBAR_003790, AMYBAR_003796, AMYBAR_003935.
- 1,3,4,6-Tetrachloro-1,4-cyclohexadiene => 2,4,5-Trichloro-2,5-cyclohexadiene-1-ol. 1,3,4,6-Tetrachloro-1,4-cyclohexadiene + H2O <=> 2,4,5-Trichloro-2,5-cyclohexadiene-1-ol + Hydrochloric acid (R05369, EC 3.8.1.5). Catalysed by haloalkane dehalogenase: AMYBAR_000161.
- 2,4,5-Trichloro-2,5-cyclohexadiene-1-ol => 2,5-Dichloro-2,5-cyclohexadiene-1,4-diol. 2,4,5-Trichloro-2,5-cyclohexadiene-1-ol + H2O <=> 2,5-Dichloro-2,5-cyclohexadiene-1,4-diol + Hydrochloric acid (R05370, EC 3.8.1.5). Catalysed by haloalkane dehalogenase: AMYBAR_000161.
- Benzene-1,2,4-triol => 2-Maleylacetate. Benzene-1,2,4-triol + Oxygen <=> 2-Maleylacetate (R03891, EC 1.13.11.37). Catalysed by hydroxyquinol 1,2-dioxygenase: AMYBAR_002392, AMYBAR_003791, AMYBAR_003795, AMYBAR_003934.
- 2,5-Dichloro-carboxymethylenebut-2-en-4-olide => 2,5-Dichloro-4-oxohex-2-enedioate. 2,5-Dichloro-carboxymethylenebut-2-en-4-olide + H2O <=> 2,5-Dichloro-4-oxohex-2-enedioate (R06835, EC 3.1.1.45). Catalysed by carboxymethylenebutenolidase: AMYBAR_007097, AMYBAR_007150.
- 2,5-Dichloro-4-oxohex-2-enedioate => 2-Chloro-3-oxoadipate. 2,5-Dichloro-4-oxohex-2-enedioate + 2 NADH + 2 H+ <=> 2-Chloro-3-oxoadipate + Hydrochloric acid + 2 NAD+ (R06848, EC 1.3.1.32). Catalysed by maleylacetate reductase: AMYBAR_002391, AMYBAR_003790, AMYBAR_003796, AMYBAR_003935.
- Chloroacetic acid => Glycolate. Chloroacetic acid + H2O <=> Glycolate + Hydrochloric acid (R05287, EC 3.8.1.2, 3.8.1.3). Catalysed by 2-haloacid dehalogenase: AMYBAR_002931; haloacetate dehalogenase: AMYBAR_004450.
- cis-2-Chloro-4-carboxymethylenebut-2-en-1,4-olide => 2-Chloromaleylacetate. cis-2-Chloro-4-carboxymethylenebut-2-en-1,4-olide + H2O <=> 2-Chloromaleylacetate (R05511, EC 3.1.1.45). Catalysed by carboxymethylenebutenolidase: AMYBAR_007097, AMYBAR_007150.
- trans-4-Carboxymethylenebut-2-en-4-olide => 2-Maleylacetate. trans-4-Carboxymethylenebut-2-en-4-olide + H2O <=> 2-Maleylacetate (R06838, EC 3.1.1.45). Catalysed by carboxymethylenebutenolidase: AMYBAR_007097, AMYBAR_007150.
- 2,4-Dichlorophenol => 3,5-Dichlorocatechol. 2,4-Dichlorophenol + Oxygen + NADPH + H+ <=> 3,5-Dichlorocatechol + NADP+ + H2O (R03997, EC 1.14.13.20). Catalysed by 2,4-dichlorophenol 6-monooxygenase: AMYBAR_003741.
- 4-Chlorophenol => 4-Chlorocatechol. 4-Chlorophenol + Oxygen + NADPH + H+ <=> 4-Chlorocatechol + NADP+ + H2O (R05441, EC 1.14.13.20). Catalysed by 2,4-dichlorophenol 6-monooxygenase: AMYBAR_003741.
- 4-Chlorocatechol => 3-Chloro-cis,cis-muconate. 4-Chlorocatechol + Oxygen <=> 3-Chloro-cis,cis-muconate (R04258, EC 1.13.11.1). Catalysed by catechol 1,2-dioxygenase: AMYBAR_003128.
- cis-4-Carboxymethylenebut-2-en-4-olide => 2-Maleylacetate. cis-4-Carboxymethylenebut-2-en-4-olide + H2O <=> 2-Maleylacetate (R03893, EC 3.1.1.45). Catalysed by carboxymethylenebutenolidase: AMYBAR_007097, AMYBAR_007150.
- Protoanemonin => cis-Acetylacrylate. Protoanemonin + H2O <=> cis-Acetylacrylate (R05510, EC 3.1.1.45). Catalysed by carboxymethylenebutenolidase: AMYBAR_007097, AMYBAR_007150.
- beta-1,2,3,4,5,6-Hexachlorocyclohexane => beta-2,3,4,5,6-Pentachlorocyclohexanol. beta-1,2,3,4,5,6-Hexachlorocyclohexane + H2O <=> beta-2,3,4,5,6-Pentachlorocyclohexanol + Hydrochloric acid (R07669, EC 3.8.1.5). Catalysed by haloalkane dehalogenase: AMYBAR_000161.
- beta-2,3,4,5,6-Pentachlorocyclohexanol => beta-2,3,5,6-Tetrachloro-1,4-cyclohexanediol. beta-2,3,4,5,6-Pentachlorocyclohexanol + H2O <=> beta-2,3,5,6-Tetrachloro-1,4-cyclohexanediol + Hydrochloric acid (R07670, EC 3.8.1.5). Catalysed by haloalkane dehalogenase: AMYBAR_000161.
- Tetrachlorocatechol => Tetrachloro-cis,cis-muconate. Tetrachlorocatechol + Oxygen <=> Tetrachloro-cis,cis-muconate (R09134, EC 1.13.11.1). Catalysed by catechol 1,2-dioxygenase: AMYBAR_003128.
- 2,3,5-Trichlorodienelactone => 2,3,5-Trichloromaleylacetate. 2,3,5-Trichlorodienelactone + H2O <=> 2,3,5-Trichloromaleylacetate (R09136, EC 3.1.1.45). Catalysed by carboxymethylenebutenolidase: AMYBAR_007097, AMYBAR_007150.
- 2,3,5-Trichloromaleylacetate => 2,4-Dichloro-3-oxoadipate. 2,3,5-Trichloromaleylacetate + 2 NADH + 2 H+ <=> 2,4-Dichloro-3-oxoadipate + 2 NAD+ + Hydrochloric acid (R09137, EC 1.3.1.32). Catalysed by maleylacetate reductase: AMYBAR_002391, AMYBAR_003790, AMYBAR_003796, AMYBAR_003935.
- 2,3,5-Trichloromaleylacetate => 2,4-Dichloro-3-oxoadipate. 2,3,5-Trichloromaleylacetate + 2 NADPH + 2 H+ <=> 2,4-Dichloro-3-oxoadipate + 2 NADP+ + Hydrochloric acid (R09138, EC 1.3.1.32). Catalysed by maleylacetate reductase: AMYBAR_002391, AMYBAR_003790, AMYBAR_003796, AMYBAR_003935.

Name of this pathway: Chlorocyclohexane and chlorobenzene degradation - Amycolatopsis bartoniae
KEGG pathway abar00361
Class: Metabolism > Xenobiotics biodegradation and metabolism
